# RNA processing > organelle machinery > ribonuclease activities > endoribonuclease (RNase E)

Organism: Utricularia gibba
Source: MapMan bin assignment (PLAZA 5.0)

Genes assigned to this bin (1):
- unitig_748.g7080

Identifier: 16.11.1.3
Parent bin: RNA processing > organelle machinery > ribonuclease activities
